One subsystem of 754.3 (emmamglass/Bacterial_Pathogens_GENRE_Database), a genome-scale metabolic model of Pasteurella dagmatis: 3 reactions and 2 genes.
The model file names no subsystems; reactions are grouped by the subsystem or pathway that their identifiers have in BiGG, VMH, KEGG or MetaCyc, so a group may be only a fragment of its pathway.
The model names genes by KEGG entries, such as dfe:Dfer_3211. These are probably homologs, not this organism's own genes.

- Aminofructose 6-phosphate + ribose-5-phosphate ⇌ Iminoerythrose 4-phosphate + Sedoheptulose7-phosphate in the cytosol. 1-deoxy-1-imino-D-erythrose 4-phosphate synthase (EC 2.2.1.1), encoded by pdag:4362423_01639.
- AminoDHS → AHBA + H2O + H+ in the cytosol. rxn04448 (EC 4.2.1.144), encoded by dfe:Dfer_3211.
- UDP-kanosamine → UDP-3-ketoglucose in the cytosol. rxn04439, encoded by dfe:Dfer_3211.

Subsystem: Biosynthesis of ansamycins